One subsystem of EMBL GEMs Paenibacillus bovis BD3526, a genome-scale metabolic model of Paenibacillus bovis BD3526: 4 reactions and 3 genes.
The model file names no subsystems; reactions are grouped by the subsystem or pathway that their identifiers have in BiGG, VMH, KEGG or MetaCyc, so a group may be only a fragment of its pathway.

1. DCMP deaminase, EC 3.5.4.12
   DCMP + H+ + H2O ⇌ DUMP + Ammonium  (cytosol)
   Genes: WP_060535861.1

2. Pyrimidine-nucleoside phosphorylase (cytosine), EC 2.4.2.2
   Cytosine + Alpha-D-Ribose 1-phosphate → Cytidine + Phosphate  (cytosol)
   Genes: WP_017813544.1

3. ITP:cytidine 5'-phosphotransferase, EC 2.7.1.48
   Cytidine + ITP → CMP + H+ + IDP  (cytosol)
   Genes: WP_060531987.1

4. Uridine kinase (ITP:Uridine), EC 2.7.1.48
   ITP + Uridine → H+ + IDP + UMP  (cytosol)
   Genes: WP_060531987.1

Genes: WP_060535861.1, WP_060531987.1, WP_017813544.1

Subsystem: Pyrimidine metabolism